Lipopolysaccharide biosynthesis in Roseivirga spongicola

Class: Bacterial outer membrane biogenesis. Proteins placed by automatic annotation (unreviewed entries).

Member: 3-deoxy-8-phosphooctulonate synthase (EC 2.5.1.55). Genes: kdsA (AWW68_16135, A0A150X615)
  D-arabinose 5-phosphate + phosphoenolpyruvate + H2O = 3-deoxy-alpha-D-manno-2-octulosonate-8-phosphate + phosphate [RHEA:14053]
